Pathway: Novobiocin biosynthesis - Sphingomonas abietis
KEGG pathway sabi00401
Organism: Sphingomonas abietis (Prokaryotes > Bacteria > Alphaproteobacteria > Sphingomonas)
The steps and any description are KEGG's general ones. This genome's genes are matched to them by orthology.
Class: Metabolism > Biosynthesis of other secondary metabolites

## Reactions
  L-Tyrosine <=> 3-(4-Hydroxyphenyl)pyruvate. L-Tyrosine + 2-Oxoglutarate <=> 3-(4-Hydroxyphenyl)pyruvate + L-Glutamate (R00734, EC 2.6.1.1, 2.6.1.57, 2.6.1.9). Catalysed by aspartate aminotransferase: PBT88_01050; histidinol-phosphate aminotransferase: hisC (PBT88_00440); aromatic-amino-acid transaminase: PBT88_11160.
  Prephenate => 3-(4-Hydroxyphenyl)pyruvate. Prephenate + NAD+ <=> 3-(4-Hydroxyphenyl)pyruvate + CO2 + NADH + H+ (R01728, EC 1.3.1.12). Catalysed by cyclohexadieny/prephenate dehydrogenase: PBT88_00445.
